# Protein translocation > peroxisome > importomer translocation system > receptor monoubiquitination system > ubiquitin ligase component Pex12

Organism: Quercus lobata
Source: MapMan bin assignment (PLAZA 5.0)

Genes assigned to this bin (1):
- QL03p029772

Identifier: 23.4.1.3.2
Parent bin: Protein translocation > peroxisome > importomer translocation system > receptor monoubiquitination system
